Glutathione biosynthesis in Microvirga lupini

Class: Sulfur metabolism. Proteins placed by automatic annotation (unreviewed entries).

Sub-pathway: glutathione from L-cysteine and L-glutamate
Step 2 of 2: glutathione synthase (EC 6.3.2.3). Genes: gshB (FHR70_000514, A0A7W4VHU0)
  gamma-L-glutamyl-L-cysteine + glycine + ATP = glutathione + ADP + phosphate + H(+) [RHEA:13557]
